# Prp4k
Organism: Rattus norvegicus (translated from human by orthology)
Modification: phosphorylation
Evidence: text mining, prediction, high-throughput screens or automatic expansion of pathway diagrams; not curated as such by hand; the effect may be indirect
Protein name: Serine/threonine-protein kinase PRP4 homolog

Proteins and sites reported downstream:
1. Cdk13: Ser384 [Sparser; PMID 33946813]